Tricarboxylic acid cycle in Thermotoga petrophila RKU-1

Class: Carbohydrate metabolism. Proteins placed by automatic annotation (unreviewed entries).

Sub-pathway: isocitrate from oxaloacetate
Step 1 of 2: citrate synthase (unknown stereospecificity) (EC 2.3.3.16); citrate (Si)-synthase (EC 2.3.3.1). Genes: Tpet_0622 (A5IKB9)
  oxaloacetate + acetyl-CoA + H2O = citrate + CoA + H(+) [RHEA:16845]
